One subsystem of EMBL GEMs Roseovarius albus CECT 7450, a genome-scale metabolic model of Roseovarius albus CECT 7450: 11 reactions and 10 genes.
The model file names no subsystems; reactions are grouped by the subsystem or pathway that their identifiers have in BiGG, VMH, KEGG or MetaCyc, so a group may be only a fragment of its pathway.

1. Murein D,D-carboxypeptidase (murein5p3p) (periplasm), EC 3.4.16.4
   H2O + Two linked disacharide pentapeptide and tripeptide murein units (uncrosslinked, middle of chain) -> D-Alanine + Two linked disacharide tetrapeptide and tripeptide murein units (uncrosslinked, middle of chain)  (periplasm)
   Genes: WP_085803603.1 or WP_085804531.1 or WP_085805945.1

2. Murein polymerizing transglycosylase
   2 Undecaprenyl-diphospho-N-acetylmuramoyl-(N-acetylglucosamine)-L-ala-D-glu-meso-2,6-diaminopimeloyl-D-ala-D-ala [cytosol] -> 2 H+ [cytosol] + 2 Undecaprenyl diphosphate [cytosol] + Two linked disacharide pentapeptide murein units (uncrosslinked, middle of chain) [periplasm]
   Genes: WP_085803639.1 or WP_085803971.1 or WP_085804912.1 or WP_085806413.1 or (WP_085804912.1 and WP_085806485.1)

3. Murein crosslinking transpeptidase 1A:(A2pm->D-ala) (periplasm)
   Two linked disacharide pentapeptide murein units (uncrosslinked, middle of chain) -> D-Alanine + Two disacharide linked murein units, pentapeptide crosslinked tetrapeptide (A2pm->D-ala) (middle of chain)  (periplasm)
   Genes: WP_085803639.1 or WP_085804936.1

4. Murein D,D-carboxypeptidase (murein5px4p) (periplasm), EC 3.4.16.4
   H2O + Two disacharide linked murein units, pentapeptide crosslinked tetrapeptide (A2pm->D-ala) (middle of chain) -> D-Alanine + Two disacharide linked murein units, tetrapeptide corsslinked tetrapeptide (A2pm->D-ala) (middle of chain)  (periplasm)
   Genes: WP_085803603.1 or WP_085804531.1 or WP_085805945.1

5. Murein crosslinking transpeptidase 1B:(A2pm->A2pm) (periplasm)
   Two linked disacharide pentapeptide murein units (uncrosslinked, middle of chain) -> D-Alanyl-D-alanine + Two disacharide linked murein units, pentapeptide corsslinked tripeptide (A2pm->A2pm) (middle of chain)  (periplasm)
   Genes: WP_085804936.1

6. Murein L,D-carboxypeptidase (murein5px3p) (periplasm), EC 3.4.17.13
   H2O + Two disacharide linked murein units, pentapeptide corsslinked tripeptide (A2pm->A2pm) (middle of chain) -> D-Alanyl-D-alanine + Two disacharide linked murein units, tripeptide crosslinked tripeptide (A2pm->A2pm) (middle of chain)  (periplasm)

7. Murein D,D-carboxypeptidase (murein5p5p) (periplasm), EC 3.4.16.4
   H2O + Two linked disacharide pentapeptide murein units (uncrosslinked, middle of chain) -> D-Alanine + Two linked disacharide pentapeptide and tetrapeptide murein units (uncrosslinked, middle of chain)  (periplasm)
   Genes: WP_085803603.1 or WP_085804531.1 or WP_085805945.1

8. Murein D,D-carboxypeptidase (murein5p4p) (periplasm), EC 3.4.16.4
   H2O + Two linked disacharide pentapeptide and tetrapeptide murein units (uncrosslinked, middle of chain) -> D-Alanine + Two linked disacharide tetrapeptide murein units (uncrosslinked, middle of chain)  (periplasm)
   Genes: WP_085803603.1 or WP_085804531.1 or WP_085805945.1

9. Murein polymerizing transglycosylase 2 (three linked units)
   Undecaprenyl-diphospho-N-acetylmuramoyl-(N-acetylglucosamine)-L-ala-D-glu-meso-2,6-diaminopimeloyl-D-ala-D-ala [cytosol] + Two linked disacharide pentapeptide murein units (uncrosslinked, middle of chain) [periplasm] -> H+ [cytosol] + Undecaprenyl diphosphate [cytosol] + Three linked disacharide pentapeptide murein units (uncrosslinked, middle of chain) [periplasm]
   Genes: WP_085804912.1 or WP_085805036.1 or (WP_085804912.1 and WP_085806485.1)

10. Murein crosslinking transpeptidase 1A:(A2pm->D-ala) (periplasm)
   Three linked disacharide pentapeptide murein units (uncrosslinked, middle of chain) -> 2 D-Alanine + Three disacharide linked murein units (pentapeptide crosslinked tetrapeptide (A2pm->D-ala) tetrapeptide corsslinked tetrapeptide (A2pm->D-ala)) (middle of chain)  (periplasm)
   Genes: WP_085803639.1 or WP_085804936.1

11. Murein D,D-carboxypeptidase (murein5px4px4p) (periplasm), EC 3.4.16.4
   H2O + Three disacharide linked murein units (pentapeptide crosslinked tetrapeptide (A2pm->D-ala) tetrapeptide corsslinked tetrapeptide (A2pm->D-ala)) (middle of chain) -> D-Alanine + Three disacharide linked murein units (tetrapeptide crosslinked tetrapeptide (A2pm->D-ala) & tetrapeptide corsslinked tetrapeptide (A2pm->D-ala)) (middle of chain)  (periplasm)
   Genes: WP_085803603.1 or WP_085804531.1 or WP_085805945.1

Genes: WP_085803639.1, WP_085804936.1, WP_085803603.1, WP_085804531.1, WP_085805945.1, WP_085803971.1, WP_085804912.1, WP_085806413.1, WP_085806485.1, WP_085805036.1

Subsystem: Murein Biosynthesis